# Valine, leucine and isoleucine biosynthesis - Methanoculleus chikugoensis
KEGG pathway mchk00290
Organism: Methanoculleus chikugoensis (Prokaryotes > Archaea > Methanobacteriota > Methanoculleus)
Genes are placed on KEGG's reference pathway by orthology. The organism may not use every step.
Only part of this genome's gene assignments is listed here.
Class: Metabolism > Amino acid metabolism

## Valine/isoleucine biosynthesis, pyruvate => valine / 2-oxobutanoate => isoleucine (module M00019, complete in this genome)
1. Pyruvate => (S)-2-Acetolactate. (S)-2-Acetolactate + CO2 <=> 2 Pyruvate (R00226, EC 2.2.1.6). Catalysed by acetolactate synthase I/II/III large subunit: ilvB (MchiMG62_12070); acetolactate synthase I/III small subunit: MchiMG62_12080.
2. (S)-2-Acetolactate <=> 3-Hydroxy-3-methyl-2-oxobutanoic acid (R05071, EC 1.1.1.86). Catalysed by ketol-acid reductoisomerase: ilvC2 (MchiMG62_24860).
3. 3-Hydroxy-3-methyl-2-oxobutanoic acid <=> (R)-2,3-Dihydroxy-3-methylbutanoate. (R)-2,3-Dihydroxy-3-methylbutanoate + NADP+ <=> 3-Hydroxy-3-methyl-2-oxobutanoic acid + NADPH + H+ (R04440, EC 1.1.1.86). Catalysed by ketol-acid reductoisomerase: ilvC2.
  Alternative to steps 2-3: (S)-2-Acetolactate => (R)-2,3-Dihydroxy-3-methylbutanoate. (R)-2,3-Dihydroxy-3-methylbutanoate + NADP+ <=> (S)-2-Acetolactate + NADPH + H+ (R04439, EC 1.1.1.86). Catalysed by ketol-acid reductoisomerase: ilvC2.
4. (R)-2,3-Dihydroxy-3-methylbutanoate => 3-Methyl-2-oxobutanoic acid. (R)-2,3-Dihydroxy-3-methylbutanoate <=> 3-Methyl-2-oxobutanoic acid + H2O (R04441, EC 4.2.1.9). Catalysed by dihydroxy-acid dehydratase: MchiMG62_11100.
5. 3-Methyl-2-oxobutanoic acid => L-Valine. L-Valine + 2-Oxoglutarate <=> 3-Methyl-2-oxobutanoic acid + L-Glutamate (R01214, EC 2.6.1.42). Catalysed by branched-chain amino acid aminotransferase: MchiMG62_19370.
6. New starting compound: 2-Oxobutanoate => (S)-2-Aceto-2-hydroxybutanoate. Pyruvate + 2-Oxobutanoate <=> (S)-2-Aceto-2-hydroxybutanoate + CO2 (R08648, EC 2.2.1.6). Catalysed by acetolactate synthase I/II/III large subunit: ilvB; acetolactate synthase I/III small subunit: MchiMG62_12080.
7. (S)-2-Aceto-2-hydroxybutanoate <=> (R)-3-Hydroxy-3-methyl-2-oxopentanoate (R05069, EC 1.1.1.86). Catalysed by ketol-acid reductoisomerase: ilvC2.
8. (R)-3-Hydroxy-3-methyl-2-oxopentanoate <=> (R)-2,3-Dihydroxy-3-methylpentanoate. (R)-2,3-Dihydroxy-3-methylpentanoate + NADP+ <=> (R)-3-Hydroxy-3-methyl-2-oxopentanoate + NADPH + H+ (R05068, EC 1.1.1.86). Catalysed by ketol-acid reductoisomerase: ilvC2.
9. (R)-2,3-Dihydroxy-3-methylpentanoate => (S)-3-Methyl-2-oxopentanoic acid. (R)-2,3-Dihydroxy-3-methylpentanoate <=> (S)-3-Methyl-2-oxopentanoic acid + H2O (R05070, EC 4.2.1.9). Catalysed by dihydroxy-acid dehydratase: MchiMG62_11100.
10. (S)-3-Methyl-2-oxopentanoic acid => L-Isoleucine. L-Isoleucine + 2-Oxoglutarate <=> (S)-3-Methyl-2-oxopentanoic acid + L-Glutamate (R02199, EC 2.6.1.42). Catalysed by branched-chain amino acid aminotransferase: MchiMG62_19370.

## Isoleucine biosynthesis, pyruvate => 2-oxobutanoate (module M00535, complete in this genome)
1. Pyruvate => (R)-2-Methylmalate. Acetyl-CoA + Pyruvate + H2O <=> (R)-2-Methylmalate + CoA (R07399, EC 2.3.3.21). Catalysed by (R)-citramalate synthase: MchiMG62_12060.
2. (R)-2-Methylmalate => 2-Methylmaleate. (R)-2-Methylmalate <=> 2-Methylmaleate + H2O (R03896, EC 4.2.1.35). Catalysed by 3-isopropylmalate/(R)-2-methylmalate dehydratase large subunit: MchiMG62_22570; 3-isopropylmalate/(R)-2-methylmalate dehydratase small subunit: MchiMG62_22560.
3. 2-Methylmaleate => D-erythro-3-Methylmalate. 2-Methylmaleate + H2O <=> D-erythro-3-Methylmalate (R03898, EC 4.2.1.35). Catalysed by 3-isopropylmalate/(R)-2-methylmalate dehydratase large subunit: MchiMG62_22570; 3-isopropylmalate/(R)-2-methylmalate dehydratase small subunit: MchiMG62_22560.
4. D-erythro-3-Methylmalate => 2-Oxobutanoate. Reaction R00994.

## Leucine biosynthesis, 2-oxoisovalerate => 2-oxoisocaproate (module M00432, complete in this genome)
1. 3-Methyl-2-oxobutanoic acid + Acetyl-CoA => alpha-Isopropylmalate. alpha-Isopropylmalate + CoA <=> Acetyl-CoA + 3-Methyl-2-oxobutanoic acid + H2O (R01213, EC 2.3.3.13). Catalysed by 2-isopropylmalate synthase: MchiMG62_18750.
2. alpha-Isopropylmalate <=> (2R,3S)-3-Isopropylmalate. alpha-Isopropylmalate <=> 2-Isopropylmaleate + H2O (R03968, EC 4.2.1.33). Catalysed by 3-isopropylmalate/(R)-2-methylmalate dehydratase large subunit: MchiMG62_22570; 3-isopropylmalate/(R)-2-methylmalate dehydratase small subunit: MchiMG62_22560. Then: (2R,3S)-3-Isopropylmalate <=> 2-Isopropylmaleate + H2O (R04001, EC 4.2.1.33). Catalysed by 3-isopropylmalate/(R)-2-methylmalate dehydratase large subunit: MchiMG62_22570; 3-isopropylmalate/(R)-2-methylmalate dehydratase small subunit: MchiMG62_22560.
3. (2R,3S)-3-Isopropylmalate => 4-Methyl-2-oxopentanoate. Reaction R04426 then R01652.

## Further reactions
  L-Leucine <=> 4-Methyl-2-oxopentanoate. L-Leucine + 2-Oxoglutarate <=> 4-Methyl-2-oxopentanoate + L-Glutamate (R01090, EC 2.6.1.42). Catalysed by branched-chain amino acid aminotransferase: MchiMG62_19370.

## Modules complete in this genome
  Valine/isoleucine biosynthesis, pyruvate => valine / 2-oxobutanoate => isoleucine (M00019)
  Isoleucine biosynthesis, pyruvate => 2-oxobutanoate (M00535)
  Leucine biosynthesis, 2-oxoisovalerate => 2-oxoisocaproate (M00432)
